Phosphatidylglycerol biosynthesis in Hydrogenophaga aromaticivorans

Class: Phospholipid metabolism. Proteins placed by automatic annotation (unreviewed entries).

Sub-pathway: phosphatidylglycerol from CDP-diacylglycerol
Step 2 of 2: phosphatidylglycerophosphatase (EC 3.1.3.27). Genes: F3K02_01485 (A0A7Y8GS87)
  a 1,2-diacyl-sn-glycero-3-phospho-(1'-sn-glycero-3'-phosphate) + H2O = a 1,2-diacyl-sn-glycero-3-phospho-(1'-sn-glycerol) + phosphate [RHEA:33751]
